Phenylalanine, tyrosine and tryptophan biosynthesis - Vagococcus fluvialis
KEGG pathway vfv00400
Organism: Vagococcus fluvialis (Prokaryotes > Bacteria > Bacilli > Vagococcus)
Derived from the reference map by orthology, which does not show that the pathway is active here.
Class: Metabolism > Amino acid metabolism

[Shikimate pathway, phosphoenolpyruvate + erythrose-4P => chorismate (module M00022, partly present)]
(1) Phosphoenolpyruvate + D-Erythrose 4-phosphate => 2-Dehydro-3-deoxy-D-arabino-heptonate 7-phosphate. Phosphoenolpyruvate + D-Erythrose 4-phosphate + H2O <=> 2-Dehydro-3-deoxy-D-arabino-heptonate 7-phosphate + Orthophosphate (R01826, EC 2.5.1.54). Catalysed by 3-deoxy-7-phosphoheptulonate synthase: K5K99_08515; 3-deoxy-7-phosphoheptulonate synthase: aroF (K5K99_10290).
(2) 2-Dehydro-3-deoxy-D-arabino-heptonate 7-phosphate => 3-Dehydroquinate. 2-Dehydro-3-deoxy-D-arabino-heptonate 7-phosphate <=> 3-Dehydroquinate + Orthophosphate (R03083, EC 4.2.3.4). Catalysed by 3-dehydroquinate synthase: aroB (K5K99_10285).
(3) 3-Dehydroquinate <=> 3-Dehydroshikimate. 3-Dehydroquinate <=> 3-Dehydroshikimate + H2O (R03084, EC 4.2.1.10). Catalysed by 3-dehydroquinate dehydratase I: aroD (K5K99_09015).
(4) 3-Dehydroshikimate <=> Shikimate. Reaction R02413. No gene is listed for this step.
(5) Shikimate => Shikimate 3-phosphate. ATP + Shikimate <=> ADP + Shikimate 3-phosphate (R02412, EC 2.7.1.71). Catalysed by shikimate kinase: K5K99_10265.
(6) Shikimate 3-phosphate <=> 5-O-(1-Carboxyvinyl)-3-phosphoshikimate. Phosphoenolpyruvate + Shikimate 3-phosphate <=> Orthophosphate + 5-O-(1-Carboxyvinyl)-3-phosphoshikimate (R03460, EC 2.5.1.19). Catalysed by 3-phosphoshikimate 1-carboxyvinyltransferase: aroA (K5K99_10270).
(7) 5-O-(1-Carboxyvinyl)-3-phosphoshikimate => Chorismate. 5-O-(1-Carboxyvinyl)-3-phosphoshikimate <=> Chorismate + Orthophosphate (R01714, EC 4.2.3.5). Catalysed by chorismate synthase: aroC (K5K99_10280).

[Phenylalanine biosynthesis, chorismate => phenylpyruvate => phenylalanine (module M00024, partly present)]
(1) Chorismate <=> Prephenate (R01715, EC 5.4.99.5). Catalysed by chorismate mutase: K5K99_02825.
(2) Prephenate => Phenylpyruvate. Prephenate <=> Phenylpyruvate + H2O + CO2 (R01373, EC 4.2.1.51). Catalysed by prephenate dehydratase: pheA (K5K99_10260).
(3) Phenylpyruvate <=> L-Phenylalanine. L-Phenylalanine + 2-Oxoglutarate <=> Phenylpyruvate + L-Glutamate (R00694, EC 2.6.1.9). Catalysed by histidinol-phosphate aminotransferase: hisC (K5K99_08520).

[Tyrosine biosynthesis, chorismate => HPP => tyrosine (module M00025, partly present)]
(1) Chorismate <=> Prephenate. Reaction R01715 (K5K99_02825), as in step 1 of module M00024.
(2) Prephenate <=> 3-(4-Hydroxyphenyl)pyruvate. Prephenate + NAD+ <=> 3-(4-Hydroxyphenyl)pyruvate + CO2 + NADH + H+ (R01728, EC 1.3.1.12). Catalysed by prephenate dehydrogenase: K5K99_10275.
(3) 3-(4-Hydroxyphenyl)pyruvate <=> L-Tyrosine. L-Tyrosine + 2-Oxoglutarate <=> 3-(4-Hydroxyphenyl)pyruvate + L-Glutamate (R00734, EC 2.6.1.9). Catalysed by histidinol-phosphate aminotransferase: hisC.

[Further reactions]
- Indoleglycerol phosphate <=> L-Tryptophan. L-Serine + Indoleglycerol phosphate <=> L-Tryptophan + D-Glyceraldehyde 3-phosphate + H2O (R02722, EC 4.2.1.20). Catalysed by tryptophan synthase alpha chain: K5K99_06510.
- L-Arogenate => L-Phenylalanine. L-Arogenate <=> L-Phenylalanine + H2O + CO2 (R00691, EC 4.2.1.51). Catalysed by prephenate dehydratase: pheA.
- Indoleglycerol phosphate <=> Indole. Indoleglycerol phosphate <=> Indole + D-Glyceraldehyde 3-phosphate (R02340, EC 4.2.1.20). Catalysed by tryptophan synthase alpha chain: K5K99_06510.
- Indole => L-Tryptophan. L-Serine + Indole <=> L-Tryptophan + H2O (R00674, EC 4.2.1.20). Catalysed by tryptophan synthase alpha chain: K5K99_06510.
